Organism: Litorimonas taeanensis. Proteins placed by automatic annotation (unreviewed entries).

Member: glutathione gamma-glutamate hydrolase (EC 3.4.19.13); gamma-glutamyltransferase (EC 2.3.2.2). Genes: DES40_2031 (A0A420WEA3)
  an S-substituted glutathione + H2O = an S-substituted L-cysteinylglycine + L-glutamate [RHEA:59468]
  glutathione + H2O = L-cysteinylglycine + L-glutamate [RHEA:28807]
  an N-terminal (5-L-glutamyl)-[peptide] + an alpha-amino acid = 5-L-glutamyl amino acid + an N-terminal L-alpha-aminoacyl-[peptide] [RHEA:23904]

Pathway: glutathione metabolism (sulfur metabolism) in Litorimonas taeanensis.
